D-ribose degradation in Mycolicibacterium sediminis

Class: Carbohydrate metabolism. Proteins placed by automatic annotation (unreviewed entries).

Sub-pathway: D-ribose 5-phosphate from beta-D-ribopyranose
Step 2 of 2: ribokinase (EC 2.7.1.15). Genes: rbsK_2 (MSEDJ_48720, A0A7I7QXY1)
  D-ribose + ATP = D-ribose 5-phosphate + ADP + H(+) [RHEA:13697]
